Phytohormone action > jasmonic acid > perception and signal transduction
Panicum hallii, MapMan bin assignment (PLAZA 5.0)

Identifier: 11.7.2
Parent bin: Phytohormone action > jasmonic acid
Child terms with annotated genes: Phytohormone action > jasmonic acid > perception and signal transduction > receptor complex (5)

Phytohormone action > jasmonic acid > perception and signal transduction > receptor complex (5):
Pahal.2G445900, Pahal.3G257800, Pahal.5G086800, Pahal.9G435900, Pahal.9G521000
